MapMan bin: RNA processing > RNA 3'-end processing > snRNA maturation > DSP snRNA processing complex > component DSP1
Species: Elaeis guineensis
Database: MapMan bin assignment (PLAZA 5.0)
Identifier: 16.3.2.1.1
Parent bin: RNA processing > RNA 3'-end processing > snRNA maturation > DSP snRNA processing complex

Genes assigned to this bin (1):
- p5.00_sc00046_p0023
